Lipoprotein biosynthesis (diacylglyceryl transfer) in Umezawaea tangerina

Class: Protein modification. Proteins placed by automatic annotation (unreviewed entries).

Member: phosphatidylglycerol--prolipoprotein diacylglyceryl transferase (EC 2.5.1.145). Genes: lgt (CLV43_104244, A0A2T0T9S3)
  L-cysteinyl-[prolipoprotein] + a 1,2-diacyl-sn-glycero-3-phospho-(1'-sn-glycerol) = an S-1,2-diacyl-sn-glyceryl-L-cysteinyl-[prolipoprotein] + sn-glycerol 1-phosphate + H(+) [RHEA:56712]
